External stimuli response > symbiont > symbiosis signalling pathway > calcium cation channel (DMI1/Pollux/Castor)
Oryza sativa ssp. japonica, MapMan bin assignment (PLAZA 5.0)

Identifier: 26.10.1.4
Parent bin: External stimuli response > symbiont > symbiosis signalling pathway

Genes assigned to this bin (3):
- LOC4324936 (probable ion channel POLLUX)
- LOC4331717 (putative ion channel POLLUX-like 2)
- LOC4334751 (probable ion channel CASTOR)
